Pantothenate and coenzyme A biosynthesis III

Organism: Triticum aestivum
Source: Plant Reactome R-TAE-1119394

Inferred computationally, by protein orthology, from the curated rice pathway; names of forms and residue numbers follow that pathway's proteins.

Parent pathway: Cofactor biosyntheses

Steps in order:

(1) pantoyl lactone+beta-alanine->pantothenate
pantoyl lactone + b-Ala => PanK
Location: cytosol
Catalysed by: Homologues of pantoate--beta-alanine ligase (LOC_OS03G63490.1), pantoate-beta-alanine ligase activity (EC 6.3.2.1)
Where:
  pantoyl lactone = (R)-pantolactone
  b-Ala = beta-alanine zwitterion
  PanK = (R)-pantothenate
  Homologues of pantoate--beta-alanine ligase (LOC_OS03G63490.1) = any of LOC123087560, LOC123123868, LOC123114370
Leads to: step 2

(2) Pantothenate kinase
PanK + ATP => ADP + PPanK
Location: cytosol
Catalysed by: Pantothenate kinase.
Where:
  PPanK = (R)-4'-phosphonatopantothenate(3-)
  Pantothenate kinase. = any of Homologues of pantothenate kinase 4 (LOC_OS06G21980.1), Homologues of pantothenate kinase (LOC_OS09G36270.1), Homologues of pantothenate kinase (LOC_OS09G32820.1), Homologues of pantothenate kinase (LOC_OS08G41790.1)
  Homologues of pantothenate kinase 4 (LOC_OS06G21980.1) = any of LOC123165060, LOC123155488, LOC123150571
  Homologues of pantothenate kinase (LOC_OS09G36270.1) = any of LOC123112822, LOC123104549, LOC123122308
  Homologues of pantothenate kinase (LOC_OS09G32820.1) = any of LOC123122058, LOC123104303, LOC123112559
  Homologues of pantothenate kinase (LOC_OS08G41790.1) = any of LOC123166086, LOC123157184, TraesCS7A02G259200
Follows, from another pathway: Pantoate--beta-alanine ligase (in Pantothenate biosynthesis I)

Genes (15): LOC123087560, LOC123104303, LOC123104549, LOC123112559, LOC123112822, LOC123114370, LOC123122058, LOC123122308, LOC123123868, LOC123150571, LOC123155488, LOC123157184, LOC123165060, LOC123166086, TraesCS7A02G259200